# Protein homeostasis > ubiquitin-proteasome system > ubiquitin-fold protein conjugation > MUB conjugation

Organism: Daucus carota
Source: MapMan bin assignment (PLAZA 5.0)

Protein homeostasis > ubiquitin-proteasome system > ubiquitin-fold protein conjugation > MUB conjugation > ubiquitin-fold protein (MUB) (4):
- DCAR_011053
- DCAR_000948
- DCAR_025413
- DCAR_018356

Protein homeostasis > ubiquitin-proteasome system > ubiquitin-fold protein conjugation > MUB conjugation > conjugation E2 protein (9):
DCAR_005022 DCAR_006862 DCAR_008537 DCAR_008907 DCAR_010629 DCAR_013761 DCAR_017604 DCAR_025239 DCAR_027725

Identifier: 19.2.2.5
Parent bin: Protein homeostasis > ubiquitin-proteasome system > ubiquitin-fold protein conjugation
Child terms with annotated genes: Protein homeostasis > ubiquitin-proteasome system > ubiquitin-fold protein conjugation > MUB conjugation > ubiquitin-fold protein (MUB) (4); Protein homeostasis > ubiquitin-proteasome system > ubiquitin-fold protein conjugation > MUB conjugation > conjugation E2 protein (9)
